# Ribosome - Paenilisteria weihenstephanensis
KEGG pathway lwi03010
Organism: Paenilisteria weihenstephanensis (Prokaryotes > Bacteria > Bacilli > Paenilisteria)
Derived from the reference map by orthology, which does not show that the pathway is active here.
Class: Genetic Information Processing > Translation

Genes:
  UE46_06800: 30S ribosomal protein S1 [K02945]
  UE46_08220: 30S ribosomal protein S2 [K02967]
  UE46_01755: 30S ribosomal protein S3 [K02982]
  UE46_09960: 30S ribosomal protein S4 [K02986]
  UE46_01805: 30S ribosomal protein S5 [K02988]
  UE46_15640: 30S ribosomal protein S6 [K02990]
  UE46_01665: 30S ribosomal protein S7 [K02992]
  UE46_01790: 30S ribosomal protein S8 [K02994]
  UE46_13935: 30S ribosomal protein S9 [K02996]
  UE46_01720: 30S ribosomal protein S10 [K02946]
  UE46_01845: 30S ribosomal protein S11 [K02948]
  UE46_01660: 30S ribosomal protein S12 [K02950]
  UE46_01840: 30S ribosomal protein S13 [K02952]
  UE46_14820: 30S ribosomal protein S14 [K02954]
  UE46_08720: 30S ribosomal protein S15 [K02956]
  rpsP (UE46_07625): 30S ribosomal protein S16 [K02959]
  UE46_01770: 30S ribosomal protein S17 [K02961]
  UE46_15630: 30S ribosomal protein S18 [K02963]
  UE46_01745: 30S ribosomal protein S19 [K02965]
  UE46_09150: 30S ribosomal protein S20 [K02968]
  UE46_09105: 30S ribosomal protein S21 [K02970]
  UE46_01610: 50S ribosomal protein L1 [K02863]
  rplB (UE46_01740): 50S ribosomal protein L2 [K02886]
  UE46_01725: 50S ribosomal protein L3 [K02906]
  UE46_01730: 50S ribosomal protein L4 [K02926]
  UE46_01785: 50S ribosomal protein L5 [K02931]
  UE46_01795: 50S ribosomal protein L6 [K02933]
  rplL (UE46_01620): 50S ribosomal protein L7/L12 [K02935]
  UE46_15570: 50S ribosomal protein L9 [K02939]
  UE46_01615: 50S ribosomal protein L10 [K02864]
  UE46_01605: 50S ribosomal protein L11 [K02867]
  UE46_13940: 50S ribosomal protein L13 [K02871]
  UE46_01775: 50S ribosomal protein L14 [K02874]
  UE46_01815: 50S ribosomal protein L15 [K02876]
  UE46_01760: 50S ribosomal protein L16 [K02878]
  UE46_01855: 50S ribosomal protein L17 [K02879]
  UE46_01800: 50S ribosomal protein L18 [K02881]
  UE46_07665: 50S ribosomal protein L19 [K02884]
  UE46_07690: 50S ribosomal protein L20 [K02887]
  UE46_09535: 50S ribosomal protein L21 [K02888]
  UE46_01750: 50S ribosomal protein L22 [K02890]
  UE46_01735: 50S ribosomal protein L23 [K02892]
  UE46_01780: 50S ribosomal protein L24 [K02895]
  UE46_00980: 50S ribosomal protein L25 [K02897]
  UE46_09525: 50S ribosomal protein L27 [K02899]
  UE46_07530: 50S ribosomal protein L28 [K02902]
  UE46_01765: 50S ribosomal protein L29 [K02904]
  UE46_01810: 50S ribosomal protein L30 [K02907]
  rpmE2 (UE46_02375): 50S ribosomal protein L31 type B [K02909]
  UE46_06420: 50S ribosomal protein L32 [K02911]
  UE46_08695: 50S ribosomal protein L33 [K02913]
  UE46_00005: 50S ribosomal protein L34 [K02914]
  rpmI (UE46_07685): 50S ribosomal protein L35 [K02916]
  rpmJ (UE46_01835): 50S ribosomal protein L36 [K02919]
  UE46_01415: 16S ribosomal RNA [K01977]
  UE46_02975: 16S ribosomal RNA [K01977]
  UE46_10490: 16S ribosomal RNA [K01977]
  UE46_01475: 16S ribosomal RNA [K01977]
  UE46_14010: 16S ribosomal RNA [K01977]
  UE46_11510: 16S ribosomal RNA [K01977]
  UE46_10485: 23S ribosomal RNA [K01980]
  UE46_01420: 23S ribosomal RNA [K01980]
  UE46_02990: 23S ribosomal RNA [K01980]
  UE46_13995: 23S ribosomal RNA [K01980]
  UE46_11505: 23S ribosomal RNA [K01980]
  UE46_01480: 23S ribosomal RNA [K01980]
  UE46_10480: 5S ribosomal RNA [K01985]
  UE46_13975: 5S ribosomal RNA [K01985]
  UE46_11500: 5S ribosomal RNA [K01985]
  UE46_13990: 5S ribosomal RNA [K01985]
  UE46_01425: 5S ribosomal RNA [K01985]
  UE46_02995: 5S ribosomal RNA [K01985]
  UE46_01485: 5S ribosomal RNA [K01985]
